A KEGG organism pathway
Organism: Mycolicibacterium fortuitum (Prokaryotes > Bacteria > Actinomycetota > Mycolicibacterium)
The steps and any description are KEGG's general ones. This genome's genes are matched to them by orthology.

Reaction sequence 1
1. Acetyl-CoA <=> Acetyl phosphate. Acetyl-CoA + Orthophosphate <=> CoA + Acetyl phosphate (R00230, EC 2.3.1.8). Catalysed by phosphate acetyltransferase: XA26_07430.
2. Acetyl phosphate <=> Acetate. ATP + Acetate <=> ADP + Acetyl phosphate (R00315, EC 2.7.2.1). Catalysed by acetate kinase: XA26_07440.

Reaction sequence 2 (genes listed for only part of it)
1. Acetyl-CoA => Pyruvate. 2 Reduced ferredoxin + Acetyl-CoA + CO2 + 2 H+ <=> 2 Oxidized ferredoxin + Pyruvate + CoA (R01196, EC 1.2.7.11). Catalysed by 2-oxoglutarate/2-oxoacid ferredoxin oxidoreductase subunit alpha: XA26_40150; 2-oxoglutarate/2-oxoacid ferredoxin oxidoreductase subunit beta: XA26_40140.
2. Pyruvate => Phosphoenolpyruvate. Reaction R00199 or R00206. No gene is listed for this step.
3. Phosphoenolpyruvate => Oxaloacetate. Orthophosphate + Oxaloacetate <=> H2O + Phosphoenolpyruvate + CO2 (R00345, EC 4.1.1.31). Catalysed by phosphoenolpyruvate carboxylase: XA26_29140.
Alternative to steps 2-3: Pyruvate => Oxaloacetate. ATP + Pyruvate + HCO3- <=> ADP + Orthophosphate + Oxaloacetate (R00344, EC 6.4.1.1). Catalysed by pyruvate carboxylase: XA26_23890, XA26_40850.
4. Oxaloacetate => (S)-Malate. (S)-Malate + NAD+ <=> Oxaloacetate + NADH + H+ (R00342, EC 1.1.1.37). Catalysed by malate dehydrogenase: XA26_18340.
5. (S)-Malate <=> Fumarate. (S)-Malate <=> Fumarate + H2O (R01082, EC 4.2.1.2). Catalysed by fumarate hydratase, class II: XA26_46750.
6. Fumarate <=> Succinate. Quinone + Succinate <=> Hydroquinone + Fumarate (R02164, EC 1.3.5.1). Catalysed by succinate dehydrogenase flavoprotein subunit: XA26_03520, XA26_17610; succinate dehydrogenase iron-sulfur subunit: XA26_03510, XA26_17600; succinate dehydrogenase cytochrome b subunit: XA26_17630; succinate dehydrogenase membrane anchor subunit: XA26_17620.
7. Succinate => Succinyl-CoA. ATP + Succinate + CoA <=> ADP + Orthophosphate + Succinyl-CoA (R00405, EC 6.2.1.5). Catalysed by succinyl-CoA synthetase alpha subunit: XA26_49600; succinyl-CoA synthetase beta subunit: XA26_49610.
8. Succinyl-CoA => 2-Oxoglutarate. 2 Reduced ferredoxin + Succinyl-CoA + CO2 + 2 H+ <=> 2 Oxidized ferredoxin + 2-Oxoglutarate + CoA (R01197, EC 1.2.7.11, 1.2.7.3). Catalysed by 2-oxoglutarate/2-oxoacid ferredoxin oxidoreductase subunit alpha: XA26_40150; 2-oxoglutarate/2-oxoacid ferredoxin oxidoreductase subunit beta: XA26_40140.
9. 2-Oxoglutarate => Isocitrate. Isocitrate + NADP+ <=> 2-Oxoglutarate + CO2 + NADPH + H+ (R00267, EC 1.1.1.42). Catalysed by isocitrate dehydrogenase: XA26_17270.
10. Isocitrate => cis-Aconitate. Isocitrate <=> cis-Aconitate + H2O (R01900, EC 4.2.1.3). Catalysed by aconitate hydratase A / 2-methylisocitrate dehydratase: XA26_29510, XA26_51290.
11. cis-Aconitate => Citrate. Citrate <=> cis-Aconitate + H2O (R01325, EC 4.2.1.3). Catalysed by aconitate hydratase A / 2-methylisocitrate dehydratase: XA26_29510, XA26_51290.
12. Citrate => (3S)-Citryl-CoA. Reaction R01322. No gene is listed for this step.
13. (3S)-Citryl-CoA => Oxaloacetate + Acetyl-CoA. Reaction R00354. No gene is listed for this step.

Further reactions
Acetyl-CoA => Malonyl-CoA. ATP + Acetyl-CoA + HCO3- <=> ADP + Orthophosphate + Malonyl-CoA (R00742, EC 6.4.1.2). Catalysed by acetyl-CoA carboxylase biotin carboxyl carrier protein: XA26_19230.
(S)-Methylmalonyl-CoA => (R)-Methylmalonyl-CoA. (R)-Methylmalonyl-CoA <=> (S)-Methylmalonyl-CoA (R02765, EC 5.1.99.1). Catalysed by methylmalonyl-CoA/ethylmalonyl-CoA epimerase: XA26_43310.
(R)-Methylmalonyl-CoA <=> Succinyl-CoA (R00833, EC 5.4.99.2). Catalysed by methylmalonyl-CoA mutase: XA26_29690, XA26_29700; methylmalonyl-CoA mutase, N-terminal domain: XA26_42740; methylmalonyl-CoA mutase, C-terminal domain: XA26_42730.
2-Methylfumaryl-CoA <=> 3-Methylfumaryl-CoA (R09283, EC 5.4.1.3). Catalysed by 2-methylfumaryl-CoA isomerase: XA26_24360.
Acetoacetyl-CoA => Acetyl-CoA. 2 Acetyl-CoA <=> CoA + Acetoacetyl-CoA (R00238, EC 2.3.1.16, 2.3.1.9). Catalysed by acetyl-CoA C-acetyltransferase: XA26_03210, XA26_09210, XA26_11250, XA26_12760, XA26_21880, XA26_22040, XA26_33610, XA26_42630, XA26_43300, XA26_47110, XA26_49520.
10-Formyltetrahydrofolate => 5,10-Methenyltetrahydrofolate. 5,10-Methenyltetrahydrofolate + H2O <=> 10-Formyltetrahydrofolate + H+ (R01655, EC 3.5.4.9). Catalysed by methylenetetrahydrofolate dehydrogenase (NADP+) / methenyltetrahydrofolate cyclohydrolase: XA26_17150.
5,10-Methenyltetrahydrofolate => 5,10-Methylenetetrahydrofolate. 5,10-Methylenetetrahydrofolate + NADP+ <=> 5,10-Methenyltetrahydrofolate + NADPH (R01220, EC 1.5.1.5). Catalysed by methylenetetrahydrofolate dehydrogenase (NADP+) / methenyltetrahydrofolate cyclohydrolase: XA26_17150.
Acetate => Acetyl-CoA. ATP + Acetate + CoA <=> AMP + Diphosphate + Acetyl-CoA (R00235, EC 6.2.1.1). Catalysed by acetyl-CoA synthetase: XA26_12180, XA26_55160.

Name of this pathway: Carbon fixation pathways in prokaryotes - Mycolicibacterium fortuitum
KEGG pathway mft00720
Class: Metabolism > Energy metabolism

Modules complete in this genome
Phosphate acetyltransferase-acetate kinase pathway, acetyl-CoA => acetate (M00579)
